MapMan bin: Multi-process regulation > UPR (Unfolded Protein Response) signalling > S1P/S2P-bZIP17/28 pathway
Species: Durio zibethinus
Database: MapMan bin assignment (PLAZA 5.0)
Identifier: 27.11.2
Parent bin: Multi-process regulation > UPR (Unfolded Protein Response) signalling
Child terms with annotated genes: Multi-process regulation > UPR (Unfolded Protein Response) signalling > S1P/S2P-bZIP17/28 pathway > transcription factor protease (S1P) (2); Multi-process regulation > UPR (Unfolded Protein Response) signalling > S1P/S2P-bZIP17/28 pathway > transcription factor protease (S2P) (1); Multi-process regulation > UPR (Unfolded Protein Response) signalling > S1P/S2P-bZIP17/28 pathway > transcription factor (bZIP17/28) (2); Multi-process regulation > UPR (Unfolded Protein Response) signalling > S1P/S2P-bZIP17/28 pathway > regulatory co-chaperone (BAG7) (1)

Multi-process regulation > UPR (Unfolded Protein Response) signalling > S1P/S2P-bZIP17/28 pathway > transcription factor protease (S1P) (2):
Duzib168G0462, Duzib187G1831

Multi-process regulation > UPR (Unfolded Protein Response) signalling > S1P/S2P-bZIP17/28 pathway > transcription factor protease (S2P) (1):
- Duzib177G0925

Multi-process regulation > UPR (Unfolded Protein Response) signalling > S1P/S2P-bZIP17/28 pathway > transcription factor (bZIP17/28) (2):
Duzib106G1517, Duzib128G0339

Multi-process regulation > UPR (Unfolded Protein Response) signalling > S1P/S2P-bZIP17/28 pathway > regulatory co-chaperone (BAG7) (1):
- Duzib205G1009
